DNA replication in Mammaliicoccus stepanovicii

Class: Genetic information processing. Proteins placed by automatic annotation (unreviewed entries).

Member: ribonucleoside-diphosphate reductase (EC 1.17.4.1). Genes: nrdF (SAMEA4384403_02085, A0A240A0H9), nrdE (SAMEA4384403_02086, A0A240A193)
  a 2'-deoxyribonucleoside 5'-diphosphate + [thioredoxin]-disulfide + H2O = a ribonucleoside 5'-diphosphate + [thioredoxin]-dithiol [RHEA:23252]
